16bestgem Saccharina latissima FEMALE: ceramide de novo biosynthesis
Organism: Saccharina latissima
3 reactions and 10 genes.

reaction | equation | compartment | EC | gene rule | PMID
Palmitoyl-CoA:L-serine C-palmitoyltransferase (decarboxylating) | palmitoyl-CoA + L-serine + H+ -> 3-dehydrosphinganine + CO2 + CoA | cytosol | - | (S_latissima_F_contig183_5180_1) or (S_latissima_F_contig568_13424_1) or (S_latissima_F_contig150_3564_1 and S_latissima_F_contig616_13976_1 and S_latissima_F_contig27_8395_1 and S_latissima_F_contig1453_3308_1) | -
Sphinganine:NADP+ 3-oxidoreductase | 3-dehydrosphinganine + NADPH + H+ -> sphinganine + NADP+ | cytosol | - | (S_latissima_F_contig345_10208_1) or (S_latissima_F_contig283_8840_1) | -
RXN-7792 | an acyl-CoA + sphinganine -> a dihydroceramide + CoA + H+ | cytosol | - | (S_latissima_F_contig634_14149_1) or (S_latissima_F_contig853_16421_1) | -

Genes: S_latissima_F_contig345_10208_1, S_latissima_F_contig283_8840_1, S_latissima_F_contig634_14149_1, S_latissima_F_contig853_16421_1, S_latissima_F_contig183_5180_1, S_latissima_F_contig568_13424_1, S_latissima_F_contig150_3564_1, S_latissima_F_contig616_13976_1, S_latissima_F_contig27_8395_1, S_latissima_F_contig1453_3308_1